A KEGG organism pathway
Organism: Candidatus Schneideria nysicola (Prokaryotes > Bacteria > Enterobacteria > Schneideria)
Genes are placed on KEGG's reference pathway by orthology. The organism may not use every step.

[Genes]
KEC38_02535: porin [K09475]
KEC38_01710: NAD-dependent malic enzyme [K00027; EC 1.1.1.38]

This pathway is Two-component system - Candidatus Schneideria nysicola.
KEGG pathway sny02020
Class: Environmental Information Processing > Signal transduction
